# Novobiocin biosynthesis - Billgrantia antri
KEGG pathway hsv00401
Organism: Billgrantia antri (Prokaryotes > Bacteria > other Gammaproteobacteria > Billgrantia)
Projected from a reference pathway through KEGG orthologs, so not all of it need apply to this organism.
Class: Metabolism > Biosynthesis of other secondary metabolites

## Reactions
  L-Tyrosine <=> 3-(4-Hydroxyphenyl)pyruvate. L-Tyrosine + 2-Oxoglutarate <=> 3-(4-Hydroxyphenyl)pyruvate + L-Glutamate (R00734, EC 2.6.1.1, 2.6.1.9). Catalysed by aspartate aminotransferase: HNO53_13150; histidinol-phosphate aminotransferase: HNO53_10855, HNO53_19775.
  Prephenate => 3-(4-Hydroxyphenyl)pyruvate. Prephenate + NAD+ <=> 3-(4-Hydroxyphenyl)pyruvate + CO2 + NADH + H+ (R01728, EC 1.3.1.12). Catalysed by cyclohexadieny/prephenate dehydrogenase / 3-phosphoshikimate 1-carboxyvinyltransferase: HNO53_09115.
